Organism: Vibrio aquaticus. Proteins placed by automatic annotation (unreviewed entries).

Sub-pathway: (S)-ureidoglycolate from allantoate (aminidohydrolase route)
Step 1 of 1: allantoicase (EC 3.5.3.4). Genes: alc (EJ063_02985, A0A432D1I5)
  allantoate + H2O = (S)-ureidoglycolate + urea [RHEA:11016]

Not placed at a step:
Member: ureidoglycolate lyase (EC 4.3.2.3). Genes: allA (EJ063_02980, A0A3S0MQP0)
  (S)-ureidoglycolate = urea + glyoxylate [RHEA:11304]

Pathway: (S)-allantoin degradation (nitrogen metabolism) in Vibrio aquaticus.
